Regulon: MLOC_3107 targets
Species: Hordeum vulgare
Database: PlantRegMap
Method: promoter scan with the factor's binding motif, no further support

Genes with the motif in their promoter (861):
MLOC_15181, MLOC_37270, MLOC_57076, MLOC_6578, MLOC_72462, MLOC_51981, MLOC_69662, MLOC_59782, MLOC_47402, MLOC_11205, MLOC_11100, MLOC_7392, MLOC_13695, MLOC_69513, MLOC_634, MLOC_14763, MLOC_21599, MLOC_15396, MLOC_16760, MLOC_10428, MLOC_46804, MLOC_56480, MLOC_55323, MLOC_66554, MLOC_79151,
MLOC_5175, MLOC_19759, MLOC_13642, MLOC_58820, MLOC_55134, MLOC_18038, MLOC_80800, MLOC_15927, MLOC_3734, MLOC_65010, MLOC_24260, MLOC_66231, MLOC_78537, MLOC_61753, MLOC_51243, MLOC_62205, MLOC_51312, MLOC_55836, MLOC_37916, MLOC_62568, MLOC_65093, MLOC_81772, MLOC_57752, MLOC_61361, MLOC_44114,
MLOC_6909, MLOC_67649, MLOC_55646, MLOC_61098, MLOC_10907, MLOC_60449, MLOC_57357, MLOC_6187, MLOC_326, MLOC_13922, MLOC_2269, MLOC_37050, MLOC_40529, MLOC_53041, MLOC_62588, MLOC_21028, MLOC_59941, MLOC_61488, MLOC_52406, MLOC_8741, MLOC_57570, MLOC_61527, MLOC_35049, MLOC_18231, MLOC_70895,
MLOC_61021, MLOC_11985, MLOC_57140, MLOC_58105, MLOC_3652, MLOC_14091, MLOC_6178, MLOC_72762, MLOC_56633, MLOC_53087, MLOC_80064, MLOC_75211, MLOC_20220, MLOC_72230, MLOC_50498, MLOC_75599, MLOC_60061, MLOC_43588, MLOC_78457, MLOC_40507, MLOC_75218, MLOC_64109, MLOC_63939, MLOC_65020, MLOC_62666,
MLOC_19, MLOC_78237, MLOC_8258, MLOC_20456, MLOC_34621, MLOC_54402, MLOC_7121, MLOC_4415, MLOC_12188, MLOC_63575, MLOC_71819, MLOC_71951, MLOC_42487, MLOC_76010, MLOC_70893, MLOC_66343, MLOC_36408, MLOC_19293, MLOC_27584, MLOC_53633, MLOC_53406, MLOC_62749, MLOC_27582, MLOC_11043, MLOC_50030,
MLOC_63480, MLOC_30306, MLOC_52369, MLOC_74164, MLOC_58115, MLOC_1260, MLOC_57204, MLOC_5994, MLOC_9079, MLOC_74255, MLOC_63482, MLOC_57145, MLOC_11260, MLOC_70839, MLOC_7049, MLOC_81659, MLOC_45465, MLOC_77739, MLOC_49993, MLOC_9189, MLOC_55574, MLOC_15785, MLOC_62288, MLOC_60707, MLOC_77776,
MLOC_26643, MLOC_28842, MLOC_69347, MLOC_27594, MLOC_51587, MLOC_48147, MLOC_60887, MLOC_72280, MLOC_56716, MLOC_38595, MLOC_16779, MLOC_49979, MLOC_23441, MLOC_65661, MLOC_60639, MLOC_73533, MLOC_73813, MLOC_4418, MLOC_76215, MLOC_44213, MLOC_4713, MLOC_28676, MLOC_4127, MLOC_79732, MLOC_64632,
MLOC_67053, MLOC_37749, MLOC_30920, MLOC_35028, MLOC_58381, MLOC_55452, MLOC_78250, MLOC_37267, MLOC_55337, MLOC_67192, MLOC_70112, MLOC_3702, MLOC_17891, MLOC_71125, MLOC_62498, MLOC_79335, MLOC_55189, MLOC_10954, MLOC_55857, MLOC_13741, MLOC_10496, MLOC_9841, MLOC_66218, MLOC_79785, MLOC_37295,
MLOC_13554, MLOC_75026, MLOC_12619, MLOC_25425, MLOC_37964, MLOC_30417, MLOC_65160, MLOC_68850, MLOC_23649, MLOC_3747, MLOC_50852, MLOC_12145, MLOC_4403, MLOC_14271, MLOC_48291, MLOC_10953, MLOC_59632, MLOC_79331, MLOC_41700, MLOC_75200, MLOC_20746, MLOC_57271, MLOC_26960, MLOC_20687, MLOC_11336,
MLOC_37586, MLOC_17074, MLOC_50165, MLOC_19416, MLOC_47955, MLOC_15708, MLOC_55083, MLOC_48125, MLOC_51884, MLOC_13402, MLOC_20862, MLOC_6912, MLOC_72134, MLOC_77483, MLOC_39222, MLOC_4783, MLOC_50953, MLOC_76772, MLOC_47637, MLOC_53896, MLOC_56654, MLOC_78126, MLOC_36348, MLOC_64469, MLOC_55683,
MLOC_67843, MLOC_73481, MLOC_38153, MLOC_12110, MLOC_75066, MLOC_1552, MLOC_4058, MLOC_53150, MLOC_50024, MLOC_73614, MLOC_74162, MLOC_1322, MLOC_51179, MLOC_44090, MLOC_6581, MLOC_16340, MLOC_22979, MLOC_59071, MLOC_37615, MLOC_11926, MLOC_31964, MLOC_75356, MLOC_10300, MLOC_20673, MLOC_53930,
MLOC_44076, MLOC_64592, MLOC_29403, MLOC_68056, MLOC_5165, MLOC_60699, MLOC_60586, MLOC_8476, MLOC_72483, MLOC_57004, MLOC_17549, MLOC_46937, MLOC_69463, MLOC_4470, MLOC_56960, MLOC_75806, MLOC_32798, MLOC_16576, MLOC_35769, MLOC_73915, MLOC_31721, MLOC_75084, MLOC_64233, MLOC_62526, MLOC_63136,
MLOC_52752, MLOC_76349, MLOC_68732, MLOC_67233, MLOC_67193, MLOC_32876, MLOC_55352, MLOC_57576, MLOC_59793, MLOC_22004, MLOC_59072, MLOC_68534, MLOC_59275, MLOC_52181, MLOC_20690, MLOC_63574, MLOC_52192, MLOC_75387, MLOC_58953, MLOC_76596, MLOC_61922, MLOC_81781, MLOC_10498, MLOC_19306, MLOC_37210,
MLOC_62839, MLOC_58697, MLOC_40837, MLOC_56928, MLOC_14356, MLOC_21737, MLOC_33152, MLOC_12997, MLOC_74422, MLOC_12143, MLOC_13456, MLOC_19104, MLOC_68100, MLOC_4486, MLOC_5421, MLOC_36786, MLOC_37663, MLOC_29935, MLOC_64411, MLOC_68919, MLOC_75007, MLOC_64799, MLOC_1438, MLOC_58983, MLOC_55101,
MLOC_13859, MLOC_69398, MLOC_49250, MLOC_67617, MLOC_39950, MLOC_63066, MLOC_14423, MLOC_14994, MLOC_3049, MLOC_80739, MLOC_22956, MLOC_80591, MLOC_44491, MLOC_55107, MLOC_3027, MLOC_62718, MLOC_75970, MLOC_12210, MLOC_66134, MLOC_61311, MLOC_56361, MLOC_7745, MLOC_19075, MLOC_52820, MLOC_32780,
MLOC_8628, MLOC_386, MLOC_70573, MLOC_16149, MLOC_46309, MLOC_27126, MLOC_69804, MLOC_13768, MLOC_51141, MLOC_53056, MLOC_74058, MLOC_66641, MLOC_4966, MLOC_60455, MLOC_65034, MLOC_22365, MLOC_53997, MLOC_5857, MLOC_43313, MLOC_73483, MLOC_80111, MLOC_60144, MLOC_4429, MLOC_70393, MLOC_17852,
MLOC_22869, MLOC_5786, MLOC_79669, MLOC_81553, MLOC_4324, MLOC_64083, MLOC_64327, MLOC_1150, MLOC_20589, MLOC_23274, MLOC_20874, MLOC_70888, MLOC_13302, MLOC_43909, MLOC_75928, MLOC_59162, MLOC_36653, MLOC_2655, MLOC_64864, MLOC_67615, MLOC_72486, MLOC_36711, MLOC_16004, MLOC_27542, MLOC_32898,
MLOC_13299, MLOC_67879, MLOC_69176, MLOC_81202, MLOC_5373, MLOC_79661, MLOC_54126, MLOC_43920, MLOC_22034, MLOC_14384, MLOC_28318, MLOC_50835, MLOC_63675, MLOC_16373, MLOC_37863, MLOC_4392, MLOC_13849, MLOC_81901, MLOC_69899, MLOC_13107, MLOC_39661, MLOC_70279, MLOC_70060, MLOC_74319, MLOC_55819,
MLOC_62921, MLOC_17885, MLOC_54419, MLOC_62897, MLOC_20901, MLOC_30041, MLOC_75222, MLOC_50248, MLOC_21379, MLOC_51968, MLOC_75309, MLOC_54862, MLOC_55258, MLOC_52219, MLOC_15880, MLOC_49844, MLOC_49603, MLOC_6278, MLOC_6866, MLOC_40345, MLOC_59287, MLOC_61343, MLOC_12637, MLOC_64871, MLOC_20113,
MLOC_58223, MLOC_7074, MLOC_16300, MLOC_52719, MLOC_55119, MLOC_52439, MLOC_40067, MLOC_24225, MLOC_5926, MLOC_11436, MLOC_76562, MLOC_4116, MLOC_53917, MLOC_65219, MLOC_67092, MLOC_57276, MLOC_68300, MLOC_59990, MLOC_67222, MLOC_29687, MLOC_75344, MLOC_60393, MLOC_56983, MLOC_55510, MLOC_72857,
MLOC_21956, MLOC_68703, MLOC_76364, MLOC_16037, MLOC_27387, MLOC_38249, MLOC_73358, MLOC_11607, MLOC_66421, MLOC_65914, MLOC_55288, MLOC_16537, MLOC_74048, MLOC_66541, MLOC_19897, MLOC_60340, MLOC_44509, MLOC_17301, MLOC_42767, MLOC_58623, MLOC_71602, MLOC_13522, MLOC_67631, MLOC_28481, MLOC_64738,
MLOC_10280, MLOC_9224, MLOC_23576, MLOC_72620, MLOC_45882, MLOC_20891, MLOC_13218, MLOC_17486, MLOC_65767, MLOC_13301, MLOC_68112, MLOC_78431, MLOC_68674, MLOC_70869, MLOC_6407, MLOC_53798, MLOC_61200, MLOC_66757, MLOC_48619, MLOC_32522, MLOC_22420, MLOC_68443, MLOC_1230, MLOC_78492, MLOC_5693,
MLOC_52493, MLOC_38941, MLOC_7767, MLOC_53215, MLOC_3477, MLOC_5056, MLOC_477, MLOC_17939, MLOC_19176, MLOC_76695, MLOC_8798, MLOC_18900, MLOC_32003, MLOC_57195, MLOC_14772, MLOC_15083, MLOC_18306, MLOC_4902, MLOC_48115, MLOC_37492, MLOC_39962, MLOC_72147, MLOC_59573, MLOC_37400, MLOC_64208,
MLOC_57442, MLOC_21310, MLOC_71858, MLOC_50140, MLOC_19822, MLOC_78148, MLOC_64567, MLOC_69294, MLOC_20006, MLOC_61801, MLOC_4917, MLOC_37319, MLOC_73985, MLOC_61991, MLOC_51718, MLOC_25363, MLOC_62557, MLOC_15806, MLOC_20541, MLOC_58924, MLOC_39486, MLOC_53938, MLOC_52876, MLOC_7761, MLOC_61565,
MLOC_59875, MLOC_21642, MLOC_160, MLOC_74683, MLOC_78350, MLOC_27113, MLOC_2144, MLOC_54016, MLOC_57384, MLOC_14090, MLOC_5639, MLOC_63870, MLOC_60617, MLOC_1740, MLOC_60158, MLOC_70470, MLOC_1373, MLOC_69286, MLOC_66152, MLOC_15680, MLOC_69590, MLOC_13819, MLOC_43249, MLOC_10511, MLOC_62413,
MLOC_67203, MLOC_43194, MLOC_48422, MLOC_79642, MLOC_16863, MLOC_29589, MLOC_40602, MLOC_36620, MLOC_25316, MLOC_3533, MLOC_12272, MLOC_81756, MLOC_76700, MLOC_56742, MLOC_60240, MLOC_15761, MLOC_11835, MLOC_33487, MLOC_66756, MLOC_66935, MLOC_67844, MLOC_67922, MLOC_69301, MLOC_13305, MLOC_37801,
MLOC_7795, MLOC_34527, MLOC_61357, MLOC_64199, MLOC_16999, MLOC_11918, MLOC_71346, MLOC_66581, MLOC_10610, MLOC_35134, MLOC_4803, MLOC_11469, MLOC_47147, MLOC_9904, MLOC_55702, MLOC_73178, MLOC_5476, MLOC_40210, MLOC_68625, MLOC_77043, MLOC_841, MLOC_58342, MLOC_75138, MLOC_10812, MLOC_38979,
MLOC_39436, MLOC_21175, MLOC_68318, MLOC_48049, MLOC_56342, MLOC_18009, MLOC_10407, MLOC_63013, MLOC_63562, MLOC_53555, MLOC_69918, MLOC_22013, MLOC_66415, MLOC_5324, MLOC_7558, MLOC_41497, MLOC_38256, MLOC_55339, MLOC_68862, MLOC_17469, MLOC_73766, MLOC_21948, MLOC_38549, MLOC_6311, MLOC_3876,
MLOC_35806, MLOC_10009, MLOC_73155, MLOC_34538, MLOC_36812, MLOC_46472, MLOC_68576, MLOC_29241, MLOC_19657, MLOC_70713, MLOC_72200, MLOC_20132, MLOC_69833, MLOC_4945, MLOC_42249, MLOC_70788, MLOC_68827, MLOC_71978, MLOC_4477, MLOC_15295, MLOC_11636, MLOC_44784, MLOC_14042, MLOC_37876, MLOC_68689,
MLOC_73950, MLOC_59382, MLOC_4401, MLOC_57261, MLOC_56933, MLOC_20899, MLOC_13701, MLOC_76490, MLOC_25585, MLOC_54145, MLOC_1248, MLOC_50895, MLOC_7796, MLOC_19108, MLOC_80630, MLOC_9902, MLOC_72918, MLOC_28508, MLOC_34835, MLOC_49810, MLOC_15516, MLOC_4280, MLOC_36760, MLOC_77687, MLOC_58950,
MLOC_19594, MLOC_21199, MLOC_12819, MLOC_56584, MLOC_12783, MLOC_72586, MLOC_70132, MLOC_7401, MLOC_62936, MLOC_37233, MLOC_59540, MLOC_57243, MLOC_79952, MLOC_40022, MLOC_65635, MLOC_66709, MLOC_71464, MLOC_73904, MLOC_78572, MLOC_61398, MLOC_71208, MLOC_26026, MLOC_74308, MLOC_59910, MLOC_80527,
MLOC_73342, MLOC_64966, MLOC_72996, MLOC_43476, MLOC_77136, MLOC_64131, MLOC_66327, MLOC_49966, MLOC_20410, MLOC_34954, MLOC_30788, MLOC_63869, MLOC_6100, MLOC_77403, MLOC_37511, MLOC_38445, MLOC_16846, MLOC_46260, MLOC_36974, MLOC_70343, MLOC_19533, MLOC_21188, MLOC_61466, MLOC_29587, MLOC_58289,
MLOC_66448, MLOC_43985, MLOC_14078, MLOC_44465, MLOC_66998, MLOC_55180, MLOC_56200, MLOC_608, MLOC_34470, MLOC_39316, MLOC_21832, MLOC_58627, MLOC_18639, MLOC_50400, MLOC_78019, MLOC_24998, MLOC_59863, MLOC_79257, MLOC_7639, MLOC_57659, MLOC_56648, MLOC_21456, MLOC_71410, MLOC_63187, MLOC_69769,
MLOC_47751, MLOC_12849, MLOC_62448, MLOC_56451, MLOC_44042, MLOC_71658, MLOC_58272, MLOC_68449, MLOC_10489, MLOC_76230, MLOC_13932, MLOC_7504, MLOC_50796, MLOC_79717, MLOC_48789, MLOC_64421, MLOC_77970, MLOC_13664, MLOC_78180, MLOC_12822, MLOC_60803, MLOC_34340, MLOC_71809, MLOC_36638, MLOC_37159,
MLOC_10503, MLOC_64878, MLOC_19019, MLOC_54091, MLOC_11773, MLOC_16, MLOC_55453, MLOC_56610, MLOC_71882, MLOC_43729, MLOC_29067
